Organism: Duganella phyllosphaerae. Proteins placed by automatic annotation (unreviewed entries).

Sub-pathway: pyridoxal 5'-phosphate from pyridoxine 5'-phosphate
Step 1 of 1: pyridoxal 5'-phosphate synthase (EC 1.4.3.5). Genes: pdxH (DUPY_28110, A0A1E7WJD0)
  pyridoxine 5'-phosphate + O2 = pyridoxal 5'-phosphate + H2O2 [RHEA:15149]
  pyridoxamine 5'-phosphate + O2 + H2O = pyridoxal 5'-phosphate + H2O2 + NH4(+) [RHEA:15817]

Pathway: pyridoxal 5'-phosphate salvage (cofactor metabolism) in Duganella phyllosphaerae.
